Organism: Botrytis hyacinthi. Proteins placed by automatic annotation (unreviewed entries).

Sub-pathway: (S)-dihydroorotate from bicarbonate
Step 2 of 3: aspartate carbamoyltransferase (EC 2.1.3.2); carbamoyl-phosphate synthase (glutamine-hydrolyzing) (EC 6.3.5.5); carbamoyl-phosphate synthase (ammonia) (EC 6.3.4.16); glutaminase (EC 3.5.1.2). Genes: BHYA_0064g00390 (A0A4Z1H0A5)
  carbamoyl phosphate + L-aspartate = N-carbamoyl-L-aspartate + phosphate + H(+) [RHEA:20013]
  hydrogencarbonate + L-glutamine + 2 ATP + H2O = carbamoyl phosphate + L-glutamate + 2 ADP + phosphate + 2 H(+) [RHEA:18633]
  hydrogencarbonate + NH4(+) + 2 ATP = carbamoyl phosphate + 2 ADP + phosphate + 2 H(+) [RHEA:18029]
  L-glutamine + H2O = L-glutamate + NH4(+) [RHEA:15889]

Sub-pathway: UMP from orotate
Step 1 of 2: orotate phosphoribosyltransferase (EC 2.4.2.10). Genes: BHYA_0063g00180 (A0A4Z1GVC6)
  orotidine 5'-phosphate + diphosphate = orotate + 5-phospho-alpha-D-ribose 1-diphosphate [RHEA:10380]

Not placed at a step:
Member: dihydroorotate oxidase (fumarate) (EC 1.3.98.1). Genes: BHYA_0203g00160 (A0A4Z1GIN1)
  (S)-dihydroorotate + fumarate = orotate + succinate [RHEA:30059]
Other members. Genes: BHYA_0284g00090 (A0A4Z1GBV1), BHYA_0205g00040 (A0A4Z1GFR9)

Pathway: UMP biosynthesis via de novo pathway (pyrimidine metabolism) in Botrytis hyacinthi.
